# Pag.A01G001677.1.v3.1
Organism: Populus alba x Populus glandulosa

Ligands in cell-cell communication lists:
- Pag.B12G001249.1.v3.1: listed by PlantPhoneDB; from orthologs